Phosphotransferase system (PTS) - Enterobacter chuandaensis
KEGG pathway echu02060
Organism: Enterobacter chuandaensis (Prokaryotes > Bacteria > Enterobacteria > Enterobacter)
Projected from a reference pathway through KEGG orthologs, so not all of it need apply to this organism.
Only part of this genome's gene assignments is listed here.
Class: Environmental Information Processing > Membrane transport

Interactions and regulation (reference wiring, genes placed by orthology)
Key: -> activation, -| inhibition, => induced expression, =| repressed expression, --- binding, -+- dissociation, ..> indirect effect, -/- lost interaction, ... state change.
ptsI -> ptsH (phosphorylation)
ptsH -> the complex of crr + ptsG; nagE; the complex of malX/RQP59_17595 [malX]/RQP59_18730 [malX] + crr; RQP59_12655 [scrA]/RQP59_17750 [scrA]; the complex of ascF + crr; the complex of treB + crr; crr; the complex of chbC group (chbC, celB, RQP59_00260 [celB], RQP59_03540 [celB], RQP59_07200 [celB]) + chbB/RQP59_00265 [celA]/RQP59_01075 [celA] + chbA/RQP59_00250 [celC]/RQP59_01070 [celC]; RQP59_00745 [mtlA]; mngA; the complex of RQP59_10955 [manZ] + manY + manX; the complex of agaV + agaE + agaW + agaF; agaF; the complex of RQP59_18420 [srlE] + srlB + srlA; the complex of ulaA/RQP59_16610 [ulaA] + ulaC/RQP59_16620 [ulaC] + ulaB/RQP59_16615 [ulaB]; RQP59_05720 [ptsG] (phosphorylation)
The complex of crr + ptsG is linked to D-Glucose 6-phosphate (relation type not given)
The complex of RQP59_10955 [manZ] + manY + manX is linked to D-Mannose 6-phosphate (relation type not given)
RQP59_05720 [ptsG] is linked to D-Glucose 6-phosphate (relation type not given)
nagE is linked to N-Acetyl-D-glucosamine 6-phosphate (relation type not given)
The complex of malX/RQP59_17595 [malX]/RQP59_18730 [malX] + crr is linked to Maltose 6'-phosphate/D-Glucose 6-phosphate (relation type not given)
RQP59_12655 [scrA]/RQP59_17750 [scrA] is linked to Sucrose 6-phosphate (relation type not given)
The complex of ascF + crr is linked to Arbutin 6-phosphate/Salicin 6-phosphate/6-Phospho-beta-D-glucosyl-(1,4)-D-glucose (relation type not given)
agaF is linked to D-Galactosamine 6-phosphate (relation type not given)
The complex of agaV + agaE + agaW + agaF is linked to N-Acetyl-D-galactosamine 6-phosphate (relation type not given)
crr is linked to N-Acetylmuramic acid 6-phosphate (relation type not given)
The complex of treB + crr is linked to alpha,alpha'-Trehalose 6-phosphate (relation type not given)
The complex of RQP59_18420 [srlE] + srlB + srlA is linked to Sorbitol 6-phosphate (relation type not given)
mngA is linked to 2-O-(6-Phospho-alpha-mannosyl)-D-glycerate (relation type not given)
RQP59_00745 [mtlA] is linked to D-Mannitol 1-phosphate (relation type not given)
The complex of ulaA/RQP59_16610 [ulaA] + ulaC/RQP59_16620 [ulaC] + ulaB/RQP59_16615 [ulaB] is linked to L-Ascorbate 6-phosphate (relation type not given)
The complex of chbC group + chbB/RQP59_00265 [celA]/RQP59_01075 [celA] + chbA/RQP59_00250 [celC]/RQP59_01070 [celC] is linked to N,N'-Diacetylchitobiose 6'-phosphate/6-Phospho-beta-D-glucosyl-(1,4)-D-glucose (relation type not given)
ptsI -> fruB/ptsH (phosphorylation)
fruB/ptsH -> fruA/RQP59_02820 [fruA] (phosphorylation)
D-Glucose is linked to the complex of crr + ptsG (relation type not given)
D-Mannose is linked to the complex of RQP59_10955 [manZ] + manY + manX (relation type not given)
fruK is linked to beta-D-Fructose 1,6-bisphosphate (relation type not given)
N-Acetyl-D-glucosamine is linked to nagE (relation type not given)
Maltose/D-Glucose is linked to the complex of malX/RQP59_17595 [malX]/RQP59_18730 [malX] + crr (relation type not given)
D-Glucose/D-Glucoside is linked to RQP59_05720 [ptsG] (relation type not given)
ptsP -> npr (phosphorylation)
npr -> ptsN (phosphorylation)
Sucrose is linked to RQP59_12655 [scrA]/RQP59_17750 [scrA] (relation type not given)
Arbutin/Salicin/Cellobiose is linked to the complex of ascF + crr (relation type not given)
N-Acetyl-D-galactosamine is linked to the complex of agaV + agaE + agaW + agaF (relation type not given)
D-Galactosamine is linked to agaF (relation type not given)
Nitrogen is linked to ptsN (relation type not given)
alpha,alpha-Trehalose is linked to the complex of treB + crr (relation type not given)
N-Acetylmuramate is linked to crr (relation type not given)
D-Sorbitol is linked to the complex of RQP59_18420 [srlE] + srlB + srlA (relation type not given)
Mannitol is linked to RQP59_00745 [mtlA] (relation type not given)
2-O-(alpha-D-Mannosyl)-D-glycerate is linked to mngA (relation type not given)
Ascorbate is linked to the complex of ulaA/RQP59_16610 [ulaA] + ulaC/RQP59_16620 [ulaC] + ulaB/RQP59_16615 [ulaB] (relation type not given)
Cellobiose/Chitobiose is linked to the complex of chbC group + chbB/RQP59_00265 [celA]/RQP59_01075 [celA] + chbA/RQP59_00250 [celC]/RQP59_01070 [celC] (relation type not given)

Genes
fruK (RQP59_16140): 1-phosphofructokinase [K00882; EC 2.7.1.56]
agaF (RQP59_20640): (GenBank) PTS galactosamine/N-acetylgalactosamine transporter subunit IIA [K02744; EC 2.7.1.-]
agaV (RQP59_20625): (GenBank) PTS N-acetylgalactosamine transporter subunit IIB [K02745; EC 2.7.1.-]
agaW (RQP59_20630): (GenBank) PTS N-acetylgalactosamine transporter subunit IIC [K02746]
agaE (RQP59_20635): (GenBank) PTS N-acetylgalactosamine transporter subunit IID [K02747]
RQP59_00095: alpha-glucoside-specific PTS transporter subunit IIBC [K02750; EC 2.7.1.208, 2.7.1.-]
ascF (RQP59_18495): (GenBank) PTS cellobiose/arbutin/salicin transporter subunit IIBC [K02753; EC 2.7.1.-]
RQP59_00250: PTS lactose/cellobiose transporter subunit IIA [K02759; EC 2.7.1.196, 2.7.1.205]
RQP59_01070: PTS lactose/cellobiose transporter subunit IIA [K02759; EC 2.7.1.196, 2.7.1.205]
chbA (RQP59_09365): (GenBank) PTS N,N'-diacetylchitobiose transporter subunit IIA [K02759; EC 2.7.1.196, 2.7.1.205]
RQP59_00265: PTS sugar transporter subunit IIB [K02760; EC 2.7.1.196, 2.7.1.205]
RQP59_01075: PTS sugar transporter subunit IIB [K02760; EC 2.7.1.196, 2.7.1.205]
chbB (RQP59_09355): (GenBank) PTS N,N'-diacetylchitobiose transporter subunit IIB [K02760; EC 2.7.1.196, 2.7.1.205]
RQP59_00260: PTS sugar transporter subunit IIC [K02761]
RQP59_03540: PTS sugar transporter subunit IIC [K02761]
RQP59_07200: PTS transporter subunit EIIC [K02761]
chbC (RQP59_09360): (GenBank) PTS N,N'-diacetylchitobiose transporter subunit IIC [K02761]
celB (RQP59_17335): (GenBank) PTS cellobiose transporter subunit IIC [K02761]
RQP59_02820: fructose-specific PTS transporter subunit EIIC [K02770; EC 2.7.1.202]
fruA (RQP59_16135): (GenBank) PTS fructose transporter subunit IIBC [K02770; EC 2.7.1.202]
crr (RQP59_17155): (GenBank) PTS glucose transporter subunit IIA [K02777; EC 2.7.1.-]
ptsG (RQP59_08920): (GenBank) PTS glucose transporter subunit IIBC [K02779; EC 2.7.1.199]
srlB (RQP59_18425): (GenBank) PTS glucitol/sorbitol transporter subunit IIA [K02781; EC 2.7.1.198]
RQP59_18420: PTS glucitol/sorbitol transporter subunit IIB [K02782; EC 2.7.1.198]
srlA (RQP59_18415): (GenBank) PTS glucitol/sorbitol transporter subunit IIC [K02783]
ptsH (RQP59_17145): (GenBank) phosphocarrier protein Hpr [K02784]
malX (RQP59_10050): (GenBank) maltose/glucose-specific PTS transporter subunit IIBC [K02791; EC 2.7.1.199, 2.7.1.208]
RQP59_17595: PTS transporter subunit EIIC [K02791; EC 2.7.1.199, 2.7.1.208]
RQP59_18730: PTS transporter subunit EIIC [K02791; EC 2.7.1.199, 2.7.1.208]
manX (RQP59_10965): (GenBank) PTS mannose transporter subunit IIAB [K02794; EC 2.7.1.191]
manY (RQP59_10960): (GenBank) PTS mannose transporter subunit IIC [K02795]
RQP59_10955: PTS mannose transporter subunit IID [K02796]
RQP59_00745: PTS mannitol transporter subunit IICBA [K02800; EC 2.7.1.197]
nagE (RQP59_06540): (GenBank) N-acetylglucosamine-specific PTS transporter subunit IIBC [K02804; EC 2.7.1.193]
ptsN (RQP59_20955): (GenBank) PTS IIA-like nitrogen regulatory protein PtsN [K02806; EC 2.7.1.-]
RQP59_12655: sucrose-specific PTS transporter subunit IIBC [K02810; EC 2.7.1.211]
RQP59_17750: PTS transporter subunit EIIC [K02810; EC 2.7.1.211]
treB (RQP59_02840): (GenBank) PTS trehalose transporter subunit IIBC [K02819; EC 2.7.1.201]
ulaC (RQP59_02515): (GenBank) PTS ascorbate transporter subunit IIA [K02821; EC 2.7.1.194]
RQP59_16620: PTS sugar transporter subunit IIA [K02821; EC 2.7.1.194]
ulaB (RQP59_02510): (GenBank) PTS ascorbate transporter subunit IIB [K02822; EC 2.7.1.194]
RQP59_16615: PTS sugar transporter subunit IIB [K02822; EC 2.7.1.194]
ulaA (RQP59_02505): (GenBank) PTS ascorbate transporter subunit IIC [K03475]
RQP59_16610: PTS ascorbate transporter subunit IIC [K03475]
ptsI (RQP59_17150): (GenBank) phosphoenolpyruvate-protein phosphotransferase PtsI [K08483; EC 2.7.3.9]
ptsP (RQP59_18955): (GenBank) phosphoenolpyruvate--protein phosphotransferase [K08484; EC 2.7.3.9]
npr (RQP59_20965): (GenBank) PTS phosphocarrier protein NPr [K08485]
fruB (RQP59_16145): (GenBank) fused PTS fructose transporter subunit IIA/HPr protein [K11183; EC 2.7.1.202]
mngA (RQP59_06725): (GenBank) PTS 2-O-a-mannosyl-D-glycerate transporter subunit IIABC [K11200; EC 2.7.1.195]
RQP59_05720: PTS transporter subunit EIIC [K20118; EC 2.7.1.199]
